# Cell cycle organisation > mitosis and meiosis > chromosome segregation

Organism: Chara braunii
Source: MapMan bin assignment (PLAZA 5.0)

Cell cycle organisation > mitosis and meiosis > chromosome segregation > prospindle assembly factor (TPX2) (1):
CBR_g55011

Cell cycle organisation > mitosis and meiosis > chromosome segregation > centromere assembly and maintenance (2):
CBR_g22984, CBR_g23420

Cell cycle organisation > mitosis and meiosis > chromosome segregation > kinetochore proteins (2):
CBR_g32352, CBR_g55876

Cell cycle organisation > mitosis and meiosis > chromosome segregation > microtubule destabilizing motor protein (Kinesin-13) (1):
CBR_g49500

Identifier: 13.3.2
Parent bin: Cell cycle organisation > mitosis and meiosis
Child terms with annotated genes: Cell cycle organisation > mitosis and meiosis > chromosome segregation > prospindle assembly factor (TPX2) (1); Cell cycle organisation > mitosis and meiosis > chromosome segregation > centromere assembly and maintenance (2); Cell cycle organisation > mitosis and meiosis > chromosome segregation > kinetochore proteins (2); Cell cycle organisation > mitosis and meiosis > chromosome segregation > microtubule destabilizing motor protein (Kinesin-13) (1)
